Glycolysis in Marinisporobacter balticus

Class: Carbohydrate degradation. Proteins placed by automatic annotation (unreviewed entries).

Sub-pathway: D-glyceraldehyde 3-phosphate and glycerone phosphate from D-glucose
Step 2 of 4: glucose-6-phosphate isomerase (EC 5.3.1.9). Genes: pgi (EV214_10794, A0A4R2KZW7)
  alpha-D-glucose 6-phosphate = beta-D-fructose 6-phosphate [RHEA:11816]
Step 3 of 4: 6-phosphofructokinase (EC 2.7.1.11). Genes: pfkA (EV214_14016, A0A4R2K686), pfkA (EV214_10792, A0A4R2KT17)
  beta-D-fructose 6-phosphate + ATP = beta-D-fructose 1,6-bisphosphate + ADP + H(+) [RHEA:16109]

Sub-pathway: D-glyceraldehyde 3-phosphate from glycerone phosphate
Step 1 of 1: triose-phosphate isomerase (EC 5.3.1.1). Genes: tpiA (EV214_102177, A0A4R2L2L2)
  D-glyceraldehyde 3-phosphate = dihydroxyacetone phosphate [RHEA:18585]

Sub-pathway: pyruvate from D-glyceraldehyde 3-phosphate
Step 2 of 5: phosphoglycerate kinase (EC 2.7.2.3). Genes: pgk (EV214_102178, A0A4R2L9L1)
  (2R)-3-phosphoglycerate + ATP = (2R)-3-phospho-glyceroyl phosphate + ADP [RHEA:14801]
Step 3 of 5: phosphoglycerate mutase (2,3-diphosphoglycerate-dependent) (EC 5.4.2.11); phosphoglycerate mutase (2,3-diphosphoglycerate-independent) (EC 5.4.2.12). Genes: gpmI (EV214_12135, A0A4R2KDA9)
  (2R)-2-phosphoglycerate = (2R)-3-phosphoglycerate [RHEA:15901]
Step 4 of 5: phosphopyruvate hydratase (EC 4.2.1.11). Genes: eno (EV214_102176, A0A4R2L675)
  (2R)-2-phosphoglycerate = phosphoenolpyruvate + H2O [RHEA:10164]
Step 5 of 5: pyruvate kinase (EC 2.7.1.40). Genes: EV214_14015 (A0A4V2S9R2)
  pyruvate + ATP = phosphoenolpyruvate + ADP + H(+) [RHEA:18157]
